A KEGG organism pathway
Organism: Candidatus Chlamydia sanziniae (Prokaryotes > Bacteria > Chlamydiota > Chlamydia)
The steps and any description are KEGG's general ones. This genome's genes are matched to them by orthology.

Reaction sequence 1:
1) ADP => dADP. dADP + Thioredoxin disulfide + H2O <=> Thioredoxin + ADP (R02017, EC 1.17.4.1). Catalysed by ribonucleoside-diphosphate reductase alpha chain: Cs308_0603; ribonucleoside-diphosphate reductase beta chain: Cs308_0604.
2) dADP <=> dATP. ATP + dADP <=> ADP + dATP (R01137, EC 2.7.4.6). Catalysed by nucleoside-diphosphate kinase: Cs308_0248.
3) New starting compound: GDP => dGDP. dGDP + Thioredoxin disulfide + H2O <=> GDP + Thioredoxin (R02019, EC 1.17.4.1). Catalysed by ribonucleoside-diphosphate reductase alpha chain: Cs308_0603; ribonucleoside-diphosphate reductase beta chain: Cs308_0604.
4) dGDP <=> dGTP. ATP + dGDP <=> ADP + dGTP (R01857, EC 2.7.4.6). Catalysed by nucleoside-diphosphate kinase: Cs308_0248.
5) New starting compound: CDP => dCDP. dCDP + Thioredoxin disulfide + H2O <=> Thioredoxin + CDP (R02024, EC 1.17.4.1). Catalysed by ribonucleoside-diphosphate reductase alpha chain: Cs308_0603; ribonucleoside-diphosphate reductase beta chain: Cs308_0604.
6) dCDP => dCTP. ATP + dCDP <=> ADP + dCTP (R02326, EC 2.7.4.6). Catalysed by nucleoside-diphosphate kinase: Cs308_0248.
7) New starting compound: UDP => dUDP. dUDP + Thioredoxin disulfide + H2O <=> Thioredoxin + UDP (R02018, EC 1.17.4.1). Catalysed by ribonucleoside-diphosphate reductase alpha chain: Cs308_0603; ribonucleoside-diphosphate reductase beta chain: Cs308_0604.
8) dUDP => dUTP. ATP + dUDP <=> ADP + dUTP (R02331, EC 2.7.4.6). Catalysed by nucleoside-diphosphate kinase: Cs308_0248.

Reaction sequence 2 (genes listed for only part of it):
1) AMP => IMP. Reaction R00181. No gene is listed for this step.
2) IMP => Inosine. IMP + H2O <=> Inosine + Orthophosphate (R01126, EC 3.1.3.5). Catalysed by 5'/3'-nucleotidase: Cs308_0839.
3) From the substrate of step 1: AMP => Adenosine. AMP + H2O <=> Adenosine + Orthophosphate (R00183, EC 3.1.3.5). Catalysed by 5'/3'-nucleotidase: Cs308_0839.
4) Adenosine => Inosine. Adenosine + H2O <=> Inosine + Ammonia (R01560, EC 3.5.4.4). Catalysed by purine-nucleoside/S-methyl-5'-thioadenosine phosphorylase / adenosine deaminase: Cs308_0937.
5) Inosine <=> Hypoxanthine. Inosine + Orthophosphate <=> Hypoxanthine + alpha-D-Ribose 1-phosphate (R01863, EC 2.4.2.1). Catalysed by purine-nucleoside/S-methyl-5'-thioadenosine phosphorylase / adenosine deaminase: Cs308_0937.
6) Hypoxanthine => Xanthine. Reaction R01768 or R01769. No gene is listed for this step.
7) Xanthine => Urate. Reaction R02103 or R02107. No gene is listed for this step.

Reaction sequence 3 (genes listed for only part of it):
1) IMP => Xanthosine 5'-phosphate. Reaction R01130. No gene is listed for this step.
2) Xanthosine 5'-phosphate => GMP. Reaction R01230 or R01231. No gene is listed for this step.
3) GMP <=> GDP. ATP + GMP <=> ADP + GDP (R00332, EC 2.7.4.8). Catalysed by guanylate kinase: Cs308_0735.
4) GDP <=> GTP. ATP + GDP <=> ADP + GTP (R00330, EC 2.7.4.6). Catalysed by nucleoside-diphosphate kinase: Cs308_0248.

Reaction sequence 4 (genes listed for only part of it):
1) GMP => Guanosine. GMP + H2O <=> Guanosine + Orthophosphate (R01227, EC 3.1.3.5). Catalysed by 5'/3'-nucleotidase: Cs308_0839.
2) Guanosine <=> Guanine. Guanosine + Orthophosphate <=> Guanine + alpha-D-Ribose 1-phosphate (R02147, EC 2.4.2.1). Catalysed by purine-nucleoside/S-methyl-5'-thioadenosine phosphorylase / adenosine deaminase: Cs308_0937.
3) Guanine => Xanthine. Reaction R01676. No gene is listed for this step.
4) Xanthine => Urate. Reaction R02103 or R02107. No gene is listed for this step.

Further reactions:
* ADP <=> ATP. ATP + NDP <=> ADP + Nucleoside triphosphate (R00331, EC 2.7.4.6). Catalysed by nucleoside-diphosphate kinase: Cs308_0248.
* AMP => Adenine. AMP + H2O <=> Adenine + D-Ribose 5-phosphate (R00182, EC 3.2.2.4). Catalysed by AMP nucleosidase: Cs308_0522.
* dAMP <=> Deoxyadenosine. dAMP + H2O <=> Deoxyadenosine + Orthophosphate (R02088, EC 3.1.3.5). Catalysed by 5'/3'-nucleotidase: Cs308_0839.
* Adenosine <=> Adenine. Adenosine + Orthophosphate <=> Adenine + alpha-D-Ribose 1-phosphate (R01561, EC 2.4.2.1). Catalysed by purine-nucleoside/S-methyl-5'-thioadenosine phosphorylase / adenosine deaminase: Cs308_0937.
* Xanthosine 5'-phosphate => Xanthosine. Xanthosine 5'-phosphate + H2O <=> Xanthosine + Orthophosphate (R02719, EC 3.1.3.5). Catalysed by 5'/3'-nucleotidase: Cs308_0839.
* dGTP => dGMP. dGTP + H2O <=> dGMP + Diphosphate (R01855, EC 3.6.1.-). Catalysed by XTP/dITP diphosphohydrolase: Cs308_0405.
* dGMP <=> Deoxyguanosine. dGMP + H2O <=> Deoxyguanosine + Orthophosphate (R01968, EC 3.1.3.5). Catalysed by 5'/3'-nucleotidase: Cs308_0839.
* dGMP <=> dGDP. ATP + dGMP <=> ADP + dGDP (R02090, EC 2.7.4.8). Catalysed by guanylate kinase: Cs308_0735.
* dZMP => dZDP. dZMP + ATP <=> dZDP + ADP (R12852, EC 2.7.4.8). Catalysed by guanylate kinase: Cs308_0735.
* dZDP => dZTP. dZDP + ATP <=> dZTP + ADP (R12853, EC 2.7.4.6). Catalysed by nucleoside-diphosphate kinase: Cs308_0248.
* IDP <=> ITP. ATP + IDP <=> ADP + ITP (R00722, EC 2.7.4.6). Catalysed by nucleoside-diphosphate kinase: Cs308_0248.
* ITP => IMP. ITP + H2O <=> IMP + Diphosphate (R00720, EC 3.6.1.66). Catalysed by XTP/dITP diphosphohydrolase: Cs308_0405.
* XTP => Xanthosine 5'-phosphate. XTP + H2O <=> Xanthosine 5'-phosphate + Diphosphate (R02720, EC 3.6.1.66). Catalysed by XTP/dITP diphosphohydrolase: Cs308_0405.
* dIDP <=> dITP. ATP + dIDP <=> ADP + dITP (R03530, EC 2.7.4.6). Catalysed by nucleoside-diphosphate kinase: Cs308_0248.
* dITP => 2'-Deoxyinosine 5'-phosphate. dITP + H2O <=> 2'-Deoxyinosine 5'-phosphate + Diphosphate (R03531, EC 3.6.1.66). Catalysed by XTP/dITP diphosphohydrolase: Cs308_0405.
* 3'-AMP => Adenosine. 3'-AMP + H2O <=> Adenosine + Orthophosphate (R01562, EC 3.1.3.6). Catalysed by 5'/3'-nucleotidase: Cs308_0839.
* Guanosine 3'-phosphate => Guanosine. Guanosine 3'-phosphate + H2O <=> Guanosine + Orthophosphate (R02148, EC 3.1.3.6). Catalysed by 5'/3'-nucleotidase: Cs308_0839.

Name of this pathway: Purine metabolism - Candidatus Chlamydia sanziniae
KEGG pathway csaz00230
Class: Metabolism > Nucleotide metabolism

Modules complete in this genome:
* Deoxyribonucleotide biosynthesis, ADP/GDP/CDP/UDP => dATP/dGTP/dCTP/dUTP (M00053)
